Organism: Candidatus Francisella endociliophora. Proteins placed by automatic annotation (unreviewed entries).

Sub-pathway: 5-aminolevulinate from L-glutamyl-tRNA(Glu)
Step 1 of 2: glutamyl-tRNA reductase (EC 1.2.1.70). Genes: hemA (LO80_04965, A0A097EP85)
  (S)-4-amino-5-oxopentanoate + tRNA(Glu) + NADP(+) = L-glutamyl-tRNA(Glu) + NADPH + H(+) [RHEA:12344]
Step 2 of 2: glutamate-1-semialdehyde 2,1-aminomutase (EC 5.4.3.8). Genes: hemL (LO80_01325, A0A097EMF1)
  (S)-4-amino-5-oxopentanoate = 5-aminolevulinate [RHEA:14265]

Sub-pathway: coproporphyrinogen-III from 5-aminolevulinate
Step 1 of 4: porphobilinogen synthase (EC 4.2.1.24). Genes: LO80_03765 (A0A097ENN1)
  2 5-aminolevulinate = porphobilinogen + 2 H2O + H(+) [RHEA:24064]
Step 2 of 4: hydroxymethylbilane synthase (EC 2.5.1.61). Genes: hemC (LO80_06870, A0A097EQ72)
  4 porphobilinogen + H2O = hydroxymethylbilane + 4 NH4(+) [RHEA:13185]
Step 3 of 4: uroporphyrinogen-III synthase (EC 4.2.1.75). Genes: LO80_08750 (A0A097ER50)
  hydroxymethylbilane = uroporphyrinogen III + H2O [RHEA:18965]
Step 4 of 4: uroporphyrinogen decarboxylase (EC 4.1.1.37). Genes: hemE (LO80_05605, A0A097EPJ7)
  uroporphyrinogen III + 4 H(+) = coproporphyrinogen III + 4 CO2 [RHEA:19865]

Sub-pathway: protoporphyrinogen-IX from coproporphyrinogen-III (O2 route)
Step 1 of 1: coproporphyrinogen oxidase (EC 1.3.3.3). Genes: hemF (LO80_00670, A0A097EM36)
  coproporphyrinogen III + O2 + 2 H(+) = protoporphyrinogen IX + 2 CO2 + 2 H2O [RHEA:18257]

Pathway: protoporphyrin-IX biosynthesis (porphyrin-containing compound metabolism) in Candidatus Francisella endociliophora.
